# Chromatin organisation > post-translational histone modification > histone lysine methylation > class-I histone methyltransferase activities > PRC2 histone methylation complex > associated protein factors > PRC2-VRN-interacting factor (VIN3/VEL)

Organism: Coffea canephora
Source: MapMan bin assignment (PLAZA 5.0)

Genes assigned to this bin (3):
- Cc06_g09390
- Cc06_g13170
- Cc10_g15950

Identifier: 12.3.3.2.1.2.2
Parent bin: Chromatin organisation > post-translational histone modification > histone lysine methylation > class-I histone methyltransferase activities > PRC2 histone methylation complex > associated protein factors
